A KEGG organism pathway
Organism: Turicibacter faecis (Prokaryotes > Bacteria > other Bacillota > Turicibacter)
Genes are placed on KEGG's reference pathway by orthology. The organism may not use every step.
Only part of this genome's gene assignments is listed here.

## Reactions
L-Aspartate => 4-Phospho-L-aspartate. ATP + L-Aspartate <=> ADP + 4-Phospho-L-aspartate (R00480, EC 2.7.2.4). Catalysed by aspartate kinase: lysC (T23_03330), T23_11780.
Pyruvate + L-Aspartate 4-semialdehyde => (2S,4S)-4-Hydroxy-2,3,4,5-tetrahydrodipicolinate. L-Aspartate 4-semialdehyde + Pyruvate <=> (2S,4S)-4-Hydroxy-2,3,4,5-tetrahydrodipicolinate + H2O (R10147, EC 4.3.3.7). Catalysed by 4-hydroxy-tetrahydrodipicolinate synthase: dapA2 (T23_03360), dapA (T23_11770).
(2S,4S)-4-Hydroxy-2,3,4,5-tetrahydrodipicolinate => 2,3,4,5-Tetrahydrodipicolinate. 2,3,4,5-Tetrahydrodipicolinate + NAD+ + H2O <=> (2S,4S)-4-Hydroxy-2,3,4,5-tetrahydrodipicolinate + NADH + H+ (R04198, EC 1.17.1.8). Catalysed by 4-hydroxy-tetrahydrodipicolinate reductase: dapB_1 (T23_03370), dapB_2 (T23_05910).
(2S,4S)-4-Hydroxy-2,3,4,5-tetrahydrodipicolinate => 2,3,4,5-Tetrahydrodipicolinate. 2,3,4,5-Tetrahydrodipicolinate + NADP+ + H2O <=> (2S,4S)-4-Hydroxy-2,3,4,5-tetrahydrodipicolinate + NADPH + H+ (R04199, EC 1.17.1.8). Catalysed by 4-hydroxy-tetrahydrodipicolinate reductase: dapB_1, dapB_2.

## Other genes on the map
asd_1 (T23_03350): aspartate-semialdehyde dehydrogenase [K00133; EC 1.2.1.11]
asd_2 (T23_11790): aspartate-semialdehyde dehydrogenase [K00133; EC 1.2.1.11]

This pathway is Monobactam biosynthesis - Turicibacter faecis.
KEGG pathway tfc00261
Class: Metabolism > Biosynthesis of other secondary metabolites

Monobactams are beta-lactam antibiotics containing a monocyclic beta-lactam nucleus, which is structurally different from penicillin and cephalosporin core structures with another fused ring. This diagram shows biosynthesis of nocardicin A, a naturally occurring monobactam, via the pentapeptide formed by condensation of L-4-hydroxyphenylglycine (L-pHPG), L-arginine and L-serine. Other naturally occurring monobactams are also shown but the biosynthetic pathway is not yet fully characterized. Sulfazecin and other 3-aminomonobactamic acid derivatives are derived from serine or threonine, and tabtoxinine-beta-lactam is a phytotoxin. Aztreonam, a synthetic monobactam originally isolated as SQ 26,180 from Chromobacterium violaceum, is the first clinically used monobactam.
